Coenzyme metabolism > iron-sulfur cluster assembly machinery > mitochondrial ISC system > transfer phase > scaffold protein (NFU4/5)
Cenchrus purpureus, MapMan bin assignment (PLAZA 5.0)

Identifier: 7.11.2.2.2
Parent bin: Coenzyme metabolism > iron-sulfur cluster assembly machinery > mitochondrial ISC system > transfer phase

Genes assigned to this bin (2):
- GWHGAORA065412
- GWHGAORA039284
